7,8-dihydroneopterin triphosphate biosynthesis in Sphingobacterium alimentarium

Class: Cofactor biosynthesis. Proteins placed by automatic annotation (unreviewed entries).

Sub-pathway: 7,8-dihydroneopterin triphosphate from GTP
Step 1 of 1: GTP cyclohydrolase I (EC 3.5.4.16). Genes: folE (EDC17_102131, A0A4R3VZH8)
  GTP + H2O = 7,8-dihydroneopterin 3'-triphosphate + formate + H(+) [RHEA:17473]
